CTP biosynthesis via salvage pathway in Jeotgalibaca arthritidis

Class: Pyrimidine metabolism. Proteins placed by automatic annotation (unreviewed entries).

Sub-pathway: CTP from cytidine
Step 1 of 3: uridine/cytidine kinase (EC 2.7.1.48). Genes: udk (G7057_09625, A0A6G7KBP7)
  cytidine + ATP = CMP + ADP + H(+) [RHEA:24674]
  uridine + ATP = UMP + ADP + H(+) [RHEA:16825]
